# Klebsiella aerogenes RHBSTW-00938

Carbohydrate-active enzymes of this genome, by CAZy family (locus or protein name [GenBank protein]).
Taxonomy ID: 548
Lineage: cellular organisms; Bacteria; Pseudomonadati; Pseudomonadota; Gammaproteobacteria; Enterobacterales; Enterobacteriaceae; Klebsiella
Glycoside Hydrolases (GH) in 75 proteins; GlycosylTransferases (GT) in 46 proteins; Carbohydrate Esterases (CE) in 5 proteins; Carbohydrate-Binding Modules (CBM) in 14 proteins

GH1
  HV331_15965 [QMR40908.1]
  HV331_17270 [QMR41136.1]
  HV331_02910 [QMR38503.1]
  HV331_14880 (BglA) [QMR40702.1]
  HV331_18535 (AscB) [QMR41369.1]
  HV331_23400 [QMR42254.1]
  HV331_24415 [QMR42440.1]
GH2
  HV331_13930 (EbgA) [QMR40523.1]
  HV331_23895 [QMR42347.1]
GH3
  HV331_18575 (BglX) [QMR41377.1]
  HV331_01145 (NagZ) [QMR38183.1]
  HV331_21330 [QMR41870.1]
GH4
  HV331_11025 [QMR39972.1]
  HV331_08090 [QMR39450.1]
  HV331_10660 [QMR39910.1]
  HV331_08775 [QMR39580.1]
  HV331_21535 [QMR41910.1]
  HV331_21160 [QMR41837.1]
GH5+CBM35
  HV331_23395 [QMR42253.1]
GH8
  HV331_11630 (BcsZ) [QMR40087.1]
GH13
  HV331_11405 [QMR40043.1]
  HV331_08080 (TreC) [QMR39448.1]
  HV331_19990 (AmyA) [QMR41627.1]
  HV331_23540 [QMR42280.1]
GH18
  HV331_20995 [QMR41806.1]
GH18+CBM5
  HV331_03975 [QMR38691.1]
  HV331_06930 [QMR39240.1]
GH19+CBM73
  HV331_05990 [QMR39060.1]
GH20
  HV331_08060 [QMR39444.1]
GH23
  HV331_08990 [QMR39620.1]
  HV331_16930 (MltF) [QMR41074.1]
  HV331_07055 (SltY) [QMR39264.1]
  HV331_14530 (MltC) [QMR42668.1]
  HV331_20615 (EmtA) [QMR41741.1]
GH23+CBM50+CBM50
  HV331_05855 (MltD) [QMR39041.1]
GH24
  HV331_11690 [QMR40098.1]
  HV331_00550 (fragment) [QMR38075.1]
  HV331_26680 [QMR43071.1]
GH28
  HV331_17255 [QMR41133.1]
GH31
  HV331_02885 [QMR38498.1]
  HV331_10975 (YicI) [QMR39963.1]
GH32
  HV331_02040 [QMR38342.1]
  HV331_15390 [QMR40798.1]
GH33
  HV331_23780 [QMR42326.1]
GH37
  HV331_11700 (TreF) [QMR40100.1]
  HV331_20625 [QMR41743.1]
GH39
  HV331_18910 [QMR42709.1]
GH43
  HV331_06345 [QMR39128.1]
GH43+CBM91
  HV331_21615 [QMR41926.1]
GH63
  HV331_13905 (YgjK) [QMR40518.1]
GH73
  HV331_01895 (FlgJ) [QMR38315.1]
GH77
  HV331_12180 (MalQ) [QMR40191.1]
GH88
  HV331_14430 [QMR40618.1]
  HV331_02110 [QMR38355.1]
GH91
  HV331_19145 [QMR41481.1]
GH102
  HV331_15550 (MltA) [QMR40826.1]
GH103
  HV331_16045 (MltB) [QMR40924.1]
GH105
  HV331_17245 [QMR41132.1]
  HV331_20145 [QMR41652.1]
GH108
  HV331_06940 [QMR39242.1]
GH154
  HV331_14420 [QMR40616.1]
GH186
  HV331_01350 (MdoG) [QMR38220.1]
  HV331_22150 [QMR42028.1]
GHnc
  HV331_19660 [QMR41577.1]
  HV331_11410 [QMR40044.1]
  HV331_21480 [QMR41899.1]
  HV331_19410 (fragment) [QMR42715.1]
  HV331_25675 [QMR42907.1]
  HV331_01190 (YceG) [QMR38191.1]
GT1
  HV331_14460 (IroB) [QMR40624.1]
GT2
  HV331_11205 [QMR40005.1]
  HV331_11275 [QMR40019.1]
  HV331_11620 (BcsA) [QMR40085.1]
  HV331_11835 (ArnC) [QMR40124.1]
  HV331_11910 [QMR40139.1]
  HV331_01345 (MdoH) [QMR38219.1]
  HV331_05695 [QMR39011.1]
  HV331_08730 (PgaC) [QMR39571.1]
  HV331_11195 [QMR40003.1]
GT4
  HV331_02170 [QMR38362.1]
  HV331_18960 [QMR41446.1]
  HV331_18965 [QMR41447.1]
  HV331_05705 [QMR39013.1]
  HV331_18880 [QMR41432.1]
  HV331_05700 [QMR39012.1]
  HV331_11215 [QMR40007.1]
  HV331_18885 [QMR41433.1]
  HV331_18905 [QMR41437.1]
  HV331_11210 [QMR40006.1]
GT4+GT4
  HV331_18955 (WbdA) [QMR41445.1]
GT5
  HV331_12140 (GlgA) [QMR40183.1]
GT9
  HV331_11230 [QMR40010.1]
  HV331_11245 (RfaC) [QMR40013.1]
  HV331_11250 (RfaF) [QMR40014.1]
  HV331_11220 (RfaQ) [QMR40008.1]
GT19
  HV331_06010 (LpxB) [QMR39064.1]
GT20
  HV331_20130 (OtsA) [QMR41649.1]
GT26
  HV331_10120 (RffM) [QMR39816.1]
GT28
  HV331_06445 (MurG) [QMR39148.1]
GT30
  HV331_11200 (WaaA) [QMR40004.1]
GT35
  HV331_12175 (MalP) [QMR40190.1]
  HV331_12145 (GlgP) [QMR40184.1]
GT51
  HV331_12315 (MrcA) [QMR40216.1]
  HV331_17065 (PbpC) [QMR41099.1]
  HV331_13330 (MtgA) [QMR40411.1]
  HV331_06170 (MrcB) [QMR39096.1]
  HV331_26430 (PbpC) [QMR43025.1]
GT56
  HV331_10130 [QMR39818.1]
GT73
  HV331_11240 [QMR40012.1]
GT83
  HV331_11850 (ArnT) [QMR40127.1]
GT84+GH189+GH94
  HV331_25985 [QMR42953.1]
GT119
  HV331_06450 (FtsW) [QMR39149.1]
  HV331_03775 (MrdB) [QMR38654.1]
GT120
  HV331_10125 (WzyE) [QMR39817.1]
GT121
  HV331_11235 [QMR40011.1]
CE4
  HV331_23185 (PuuE) [QMR42215.1]
CE4+GH153
  HV331_08725 (PgaB) [QMR39570.1]
CE8
  HV331_03180 [QMR38555.1]
CE9
  HV331_03615 (NagA) [QMR38630.1]
CE11
  HV331_06415 (LpxC) [QMR39142.1]
CBM34+GH13
  HV331_05105 (MalZ) [QMR42583.1]
CBM48+GH13
  HV331_12130 (GlgX) [QMR40181.1]
  HV331_12125 (GlgB) [QMR40180.1]
CBM50
  HV331_15775 (NlpD) [QMR40870.1]
  HV331_14970 [QMR40719.1]
  HV331_14400 (LysM) [QMR40613.1]
  HV331_20235 (MepM) [QMR41670.1]
CBMnc
  HV331_00275 [QMR38027.1]